MapMan bin: Coenzyme metabolism > tetrahydrofolate metabolism > p-aminobenzoate biosynthesis > aminodeoxychorismate synthase
Species: Phyllostachys edulis
Database: MapMan bin assignment (PLAZA 5.0)
Identifier: 7.5.1.1
Parent bin: Coenzyme metabolism > tetrahydrofolate metabolism > p-aminobenzoate biosynthesis

Genes assigned to this bin (2):
- PH02Gene02769
- PH02Gene48367
